# Chromatin organisation > nucleosome remodeling > SWI/SNF chromatin remodeling complexes > plant-specific components > component G2481-1

Organism: Helianthus annuus
Source: MapMan bin assignment (PLAZA 5.0)

Genes assigned to this bin (3):
- HanXRQChr03g0087821
- HanXRQChr17g0549311
- HanXRQChr16g0510701

Identifier: 12.4.1.3.2
Parent bin: Chromatin organisation > nucleosome remodeling > SWI/SNF chromatin remodeling complexes > plant-specific components
